# ARRB1
Organism: Homo sapiens
Evidence: text mining, prediction, high-throughput screens or automatic expansion of pathway diagrams; not curated as such by hand
Identifier: P49407
Protein name: Beta-arrestin-1

Text-mined or predicted regulation:
- PTGDR2 (Prostaglandin D2 receptor 2) acts on ARRB1 [REACH; PMID 24345643]
- Transcription factors without a cited paper, each regulates transcription of ARRB1: CEBPA, CTCF, E2F4, EGR1, ESR1, FOS, FOXA1, GATA3, HNF4A, MITF, PRDM14, SPI1, STAT1, TAL1, TP53 [PAZAR, DoRothEA confidence D]; ESRRA, FOXP2, GATA6, KLF1, MBD3, NFE2L2, NR2F1, POU2F1, ZNF217 [ReMap, DoRothEA confidence D]; ETS1, TFAP2C [PAZAR, ReMap, DoRothEA confidence B]; FLI1 [ARACNe-GTEx, ReMap, DoRothEA confidence C]; NR3C1 [ENCODE-proximal]
- Phosphorylation at Ser412 by GRK2 [REACH; PMID 21799898]; ARRB2 [REACH; PMID 21397660]; PTGDR2 [REACH; PMID 24345643]; MAPK14 [KEA; PMID 17570479]